One subsystem of EMBL GEMs Thermosediminibacter oceani DSM 16646, a genome-scale metabolic model of Thermosediminibacter oceani DSM 16646: 28 reactions and 10 genes.
The model file names no subsystems; reactions are grouped by the subsystem or pathway that their identifiers have in BiGG, VMH, KEGG or MetaCyc, so a group may be only a fragment of its pathway.

1. 4 aminobutyrate reversible transport in via proton symport
   4-Aminobutanoate [extracellular space] + H+ [extracellular space] <-> 4-Aminobutanoate [cytosol] + H+ [cytosol]

2. Acetaldehyde reversible transport
   Acetaldehyde [extracellular space] <-> Acetaldehyde [cytosol]
   Genes: none (spontaneous)

3. L alanine reversible transport via proton symport
   L-Alanine [extracellular space] + H+ [extracellular space] <-> L-Alanine [cytosol] + H+ [cytosol]
   Genes: WP_013276234.1

4. Alanine-Sodium symporter
   L-Alanine [extracellular space] + Sodium [extracellular space] -> L-Alanine [cytosol] + Sodium [cytosol]
   Genes: WP_013276234.1

5. ARGtiDF
   L-Arginine [extracellular space] <-> L-Arginine [cytosol]

6. Benzoate transport (diffusion)
   Benzoate [extracellular space] <-> Benzoate [cytosol]
   Genes: none (spontaneous)

7. Lysine/Cadaverine antiporter
   1,5-Diaminopentane [cytosol] + H+ [extracellular space] + L-Lysine [extracellular space] -> H+ [cytosol] + L-Lysine [cytosol] + 1,5-Diaminopentane [extracellular space]

8. CO2 transporter via diffusion
   CO2 [extracellular space] <-> CO2 [cytosol]
   Genes: none (spontaneous)

9. Deoxyribose transport via ABC system
   ATP [cytosol] + H2O [cytosol] + Deoxyribose [extracellular space] -> ADP [cytosol] + H+ [cytosol] + Phosphate [cytosol] + Deoxyribose [cytosol]

10. Glycolate transport via proton symport, reversible
   Glycolate [extracellular space] + H+ [extracellular space] <-> Glycolate [cytosol] + H+ [cytosol]

11. Glycine reversible transport via proton symport
   Glycine [extracellular space] + H+ [extracellular space] <-> Glycine [cytosol] + H+ [cytosol]
   Genes: WP_013276234.1

12. Guanine reversible transport via proton symport
   Guanine [extracellular space] + H+ [extracellular space] -> Guanine [cytosol] + H+ [cytosol]
   Genes: WP_013276635.1

13. H2O transport via diffusion
   H2O [extracellular space] <-> H2O [cytosol]
   Genes: none (spontaneous)

14. H2St
   Hydrogen sulfide [extracellular space] <-> Hydrogen sulfide [cytosol]
   Genes: none (spontaneous)

15. Hypoxanthine reversible transport via proton symport
   H+ [extracellular space] + Hypoxanthine [extracellular space] -> H+ [cytosol] + Hypoxanthine [cytosol]
   Genes: WP_013276635.1

16. Potassium reversible transport  via proton symport
   H+ [extracellular space] + Potassium [extracellular space] -> H+ [cytosol] + Potassium [cytosol]
   Genes: WP_013276187.1 or (WP_013276187.1 and WP_013276188.1)

17. Maltotetraose transport via ABC system, EC 3.6.3
   ATP [cytosol] + H2O [cytosol] + Maltotetraose [extracellular space] -> ADP [cytosol] + H+ [cytosol] + Maltotetraose [cytosol] + Phosphate [cytosol]

18. Nicotinic acid transport
   Nicotinate [extracellular space] -> Nicotinate [cytosol]

19. Sodium proton antiporter  HNA is 11
   Sodium [cytosol] + H+ [extracellular space] -> H+ [cytosol] + Sodium [extracellular space]
   Genes: WP_013276328.1

20. Ammonia reversible transport
   Ammonium [extracellular space] <-> Ammonium [cytosol]
   Genes: none (spontaneous)

21. O2 transport  diffusion
   O2 [extracellular space] <-> O2 [cytosol]
   Genes: none (spontaneous)

22. Pantothenate sodium symporter
   Sodium [extracellular space] + (R)-Pantothenate [extracellular space] <-> Sodium [cytosol] + (R)-Pantothenate [cytosol]
   Genes: WP_013276257.1

23. L proline reversible transport via proton symport
   H+ [extracellular space] + L-Proline [extracellular space] <-> H+ [cytosol] + L-Proline [cytosol]
   Genes: WP_013276594.1

24. Spermidine transport out via proton antiport
   Spermidine [cytosol] + H+ [extracellular space] -> H+ [cytosol] + Spermidine [extracellular space]
   Genes: WP_013276511.1

25. Succinate transport via proton symport
   H+ [extracellular space] + Succinate [extracellular space] <-> H+ [cytosol] + Succinate [cytosol]
   Genes: WP_083768531.1

26. Thiamine transport in via proton symport
   H+ [extracellular space] + Thiamin [extracellular space] -> H+ [cytosol] + Thiamin [cytosol]

27. Uracil transport via facilated diffusion
   Uracil [extracellular space] <-> Uracil [cytosol]
   Genes: WP_013276783.1

28. Urea transport via facilitate diffusion
   Urea [extracellular space] <-> Urea [cytosol]

Genes: WP_013276234.1, WP_013276635.1, WP_013276187.1, WP_013276188.1, WP_013276328.1, WP_013276257.1, WP_013276594.1, WP_013276511.1, WP_083768531.1, WP_013276783.1

Subsystem: Transport, extracellular